Organism: Daucus carota
Source: MapMan bin assignment (PLAZA 5.0)

Genes assigned to this bin (1):
- DCAR_018503

MapMan bin: Cellular respiration > tricarboxylic acid cycle > succinyl-CoA ligase heterodimer > subunit beta
Identifier: 2.3.5.2
Parent bin: Cellular respiration > tricarboxylic acid cycle > succinyl-CoA ligase heterodimer
